Organism: Caldicoprobacter faecalis. Proteins placed by automatic annotation (unreviewed entries).

Sub-pathway: L-seryl-tRNA(Sec) from L-serine and tRNA(Sec)
Step 1 of 1: serine--tRNA ligase (EC 6.1.1.11). Genes: serS (SAMN05444406_10827, A0A1I5UQL3)
  tRNA(Sec) + L-serine + ATP = L-seryl-tRNA(Sec) + AMP + diphosphate + H(+) [RHEA:42580]
  tRNA(Ser) + L-serine + ATP = L-seryl-tRNA(Ser) + AMP + diphosphate + H(+) [RHEA:12292]

Pathway: selenocysteinyl-tRNA(Sec) biosynthesis (aminoacyl-trna biosynthesis) in Caldicoprobacter faecalis.
